# RNA processing > organelle machinery > RNA modification > C-to-U RNA editing > PPR-type RNA editing factor activities > RNA editing factor (MEF19)

Organism: Calamus simplicifolius
Source: MapMan bin assignment (PLAZA 5.0)

Genes assigned to this bin (1):
- CALSI_Maker00043240

Identifier: 16.11.3.3.4.14
Parent bin: RNA processing > organelle machinery > RNA modification > C-to-U RNA editing > PPR-type RNA editing factor activities
